IMP biosynthesis via salvage pathway in Mycolicibacterium rhodesiae

Class: Purine metabolism. Proteins placed by automatic annotation (unreviewed entries).

Sub-pathway: IMP from hypoxanthine
Step 1 of 1: hypoxanthine phosphoribosyltransferase (EC 2.4.2.8). Genes: BST42_18535 (A0A1X0IS94)
  IMP + diphosphate = hypoxanthine + 5-phospho-alpha-D-ribose 1-diphosphate [RHEA:17973]
  GMP + diphosphate = guanine + 5-phospho-alpha-D-ribose 1-diphosphate [RHEA:25424]
